# Vitamin B6 metabolism - Mucilaginibacter gossypii
KEGG pathway mgos00750
Organism: Mucilaginibacter gossypii (Prokaryotes > Bacteria > Bacteroidota > Mucilaginibacter)
Projected from a reference pathway through KEGG orthologs, so not all of it need apply to this organism.
Class: Metabolism > Metabolism of cofactors and vitamins

[Reactions]
  2-Oxo-3-hydroxy-4-phosphobutanoate <=> O-Phospho-4-hydroxy-L-threonine. O-Phospho-4-hydroxy-L-threonine + 2-Oxoglutarate <=> 2-Oxo-3-hydroxy-4-phosphobutanoate + L-Glutamate (R05085, EC 2.6.1.52). Catalysed by phosphoserine aminotransferase: serC (DIU38_007420).
  3-Amino-2-oxopropyl phosphate => Pyridoxine phosphate. 3-Amino-2-oxopropyl phosphate + 1-Deoxy-D-xylulose 5-phosphate <=> Pyridoxine phosphate + Orthophosphate + 2 H2O (R05838, EC 2.6.99.2). Catalysed by pyridoxine 5-phosphate synthase: DIU38_019940.
  Pyridoxine phosphate => Pyridoxal phosphate. Pyridoxine phosphate + Oxygen <=> Hydrogen peroxide + Pyridoxal phosphate (R00278, EC 1.4.3.5). Catalysed by pyridoxamine 5'-phosphate oxidase: pdxH (DIU38_013175).
  O-Phospho-4-hydroxy-L-threonine => 4-Hydroxy-L-threonine. O-Phospho-4-hydroxy-L-threonine + H2O <=> 4-Hydroxy-L-threonine + Orthophosphate (R05086, EC 4.2.3.1). Catalysed by threonine synthase: thrC (DIU38_026415).
  Pyridoxine <=> Pyridoxal. Pyridoxine + NADP+ <=> Pyridoxal + NADPH + H+ (R01708, EC 1.1.1.65). Catalysed by pyridoxine 4-dehydrogenase: DIU38_005305.
  Pyridoxine <=> Pyridoxal. Pyridoxine + Oxygen <=> Pyridoxal + Hydrogen peroxide (R01711, EC 1.4.3.5). Catalysed by pyridoxamine 5'-phosphate oxidase: pdxH.
  Pyridoxamine phosphate => Pyridoxal phosphate. Pyridoxamine phosphate + H2O + Oxygen <=> Pyridoxal phosphate + Ammonia + Hydrogen peroxide (R00277, EC 1.4.3.5). Catalysed by pyridoxamine 5'-phosphate oxidase: pdxH.
  Pyridoxamine <=> Pyridoxal. Pyridoxamine + H2O + Oxygen <=> Pyridoxal + Ammonia + Hydrogen peroxide (R01710, EC 1.4.3.5). Catalysed by pyridoxamine 5'-phosphate oxidase: pdxH.
